# Cell cycle organisation > DNA replication > telomere replication > telomere integrity maintenance complex > component CTC1

Organism: Marchantia polymorpha
Source: MapMan bin assignment (PLAZA 5.0)

Genes assigned to this bin (1):
- Mapoly0037s0065

Identifier: 13.2.5.2.3
Parent bin: Cell cycle organisation > DNA replication > telomere replication > telomere integrity maintenance complex
